Pathway: Vancomycin resistance - Litorivicinus lipolyticus
KEGG pathway llp01502
Organism: Litorivicinus lipolyticus (Prokaryotes > Bacteria > other Gammaproteobacteria > Litorivicinus)
Projected from a reference pathway through KEGG orthologs, so not all of it need apply to this organism.
Class: Human Diseases > Drug resistance: antimicrobial

## Genes
GH975_10320: D-alanine--D-alanine ligase [K01921; EC 6.3.2.4]
alr (GH975_02055): alanine racemase [K01775; EC 5.1.1.1]
murF (GH975_10350): UDP-N-acetylmuramoyl-tripeptide--D-alanyl-D-alanine ligase [K01929; EC 6.3.2.10]
GH975_10345: phospho-N-acetylmuramoyl-pentapeptide-transferase [K01000; EC 2.7.8.13]
murG (GH975_10330): undecaprenyldiphospho-muramoylpentapeptide beta-N-acetylglucosaminyltransferase [K02563; EC 2.4.1.227]
